Pathway: Sulfur relay system - Ureaplasma urealyticum
KEGG pathway uue04122
Organism: Ureaplasma urealyticum (Prokaryotes > Bacteria > Mycoplasmatota > Ureaplasma)
Genes are placed on KEGG's reference pathway by orthology. The organism may not use every step.
Class: Genetic Information Processing > Folding, sorting and degradation

[Genes]
* trmU (UUR10_0445): tRNA (5-methylaminomethyl-2-thiouridylate)-methyltransferase [K00566; EC 2.8.1.13]
* thiI (UUR10_0463): thiamine biosynthesis/tRNA modification protein ThiI [K03151; EC 2.8.1.4]
